L-phenylalanine biosynthesis in Coleofasciculus chthonoplastes PCC 7420

Class: Amino-acid biosynthesis. Proteins placed by automatic annotation (unreviewed entries).

Sub-pathway: phenylpyruvate from prephenate
Step 1 of 1: prephenate dehydratase (EC 4.2.1.51). Genes: pheA (MC7420_3679, B4VX13)
  prephenate + H(+) = 3-phenylpyruvate + CO2 + H2O [RHEA:21648]
